A KEGG organism pathway
Organism: Macaca nemestrina (pig-tailed macaque) (Eukaryotes > Animals > Mammals > Primates)
Derived from the reference map by orthology, which does not show that the pathway is active here.

Interactions and regulation (reference wiring, genes placed by orthology):
- Key: -> activation, -| inhibition, => induced expression, =| repressed expression, --- binding, -+- dissociation, ..> indirect effect, -/- lost interaction, ... state change.
- SP1 --- ZBTB17
- CEBPA => PER2
- LYL1 --- TCF3
- SPI1 => CD14; ITGAM; FCGR1A
- RXRA/RXRB/RXRG --- PPARG
- SIN3A --- NCOR1
- NFKBIZ --- NFKB1/RELA

Genes:
- HPGD (105466655): 15-hydroxyprostaglandin dehydrogenase [NAD(+)] isoform X1 [K00069; EC 1.1.1.141]
- FUT8 (105473712): alpha-(1,6)-fucosyltransferase isoform X1 [K00717; EC 2.4.1.68]
- ELANE (105486435): neutrophil elastase isoform X1 [K01327; EC 3.4.21.37]
- PLAT (105476530): tissue-type plasminogen activator [K01343; EC 3.4.21.68]
- PLAU (105466007): urokinase-type plasminogen activator isoform X1 [K01348; EC 3.4.21.73]
- GZMB (105477885): granzyme B precursor [K01353; EC 3.4.21.79]
- MMP3 (105493711): stromelysin-1 [K01394; EC 3.4.24.17]
- MMP9 (105496466): LOW QUALITY PROTEIN: matrix metalloproteinase-9 [K01403; EC 3.4.24.35]
- WNT16 (105475297): protein Wnt-16 [K01558]
- BAX (105478665): apoptosis regulator BAX isoform X1 [K02159]
- BCL2A1 (105493112): hematopoietic Bcl-2-related protein A1 [K02162]
- CDK9 (105463957): cyclin-dependent kinase 9 [K02211; EC 2.7.11.22, 2.7.11.23]
- 112427049: uncharacterized protein LOC112427049 [K02211; EC 2.7.11.22, 2.7.11.23]
- NFKB1 (105486337): nuclear factor NF-kappa-B p105 subunit isoform X3 [K02580]
- NGFR (105472349): tumor necrosis factor receptor superfamily member 16 isoform X1 [K02583]
- PER2 (105473817): period circadian protein homolog 2 isoform X1 [K02633]
- CD40 (105496469): tumor necrosis factor receptor superfamily member 5 [K03160]
- TRAF1 (105487148): TNF receptor-associated factor 1 [K03172]
- NTRK1 (105498076): high affinity nerve growth factor receptor isoform X2 [K03176; EC 2.7.10.1]
- ETV7 (105474521): ETS translocation variant 6/7 [K03211]
- ETV6 (105482230): ETS translocation variant 6/7 [K03211]
- POLK (105475129): DNA polymerase kappa isoform X1 [K03511; EC 2.7.7.7]
- PDGFA (105483431): platelet-derived growth factor subunit A isoform X2 [K04359]
- ELK4 (105484824): ETS domain-containing protein Elk-4 [K04376]
- MYC (105492792): myc proto-oncogene protein isoform X1 [K04377]
- IL1R2 (105490122): interleukin 1 receptor type II [K04387]
- TGFBR2 (105470963): TGF-beta receptor type-2 isoform X1 [K04388; EC 2.7.11.30]
- CD14 (105467032): monocyte differentiation antigen CD14 [K04391]
- GADD45B (105485789): growth arrest and DNA damage-inducible protein GADD45 beta [K04402]
- GADD45A (105498437): growth arrest and DNA damage-inducible protein GADD45 alpha [K04402]
- GADD45G (105498812): growth arrest and DNA damage-inducible protein GADD45 gamma [K04402]
- TP53 (105473688): cellular tumor antigen p53 [K04451]
- DDIT3 (105474105): DNA damage-inducible transcript 3 [K04452]
- MAX (105473705): protein max isoform X2 [K04453]
- MEF2C (105491929): myocyte-specific enhancer factor 2C isoform X1 [K04454]
- BCL2L1 (105496162): bcl-2-like protein 1 isoform X1 [K04570]
- NCOR1 (105491091): nuclear receptor corepressor 1 isoform X1 [K04650]
- SMAD1 (105463413): mothers against decapentaplegic homolog 1 [K04676]
- SP1 (105474275): transcription factor Sp1 isoform X1 [K04684]
- ATM (105493755): serine-protein kinase ATM [K04728; EC 2.7.11.1]
- RELA (105469585): transcription factor p65 isoform X1 [K04735]
- IL3 (105467189): interleukin-3 [K04736]
- IL2RB (105464497): interleukin-2 receptor subunit beta isoform X2 [K05069]
- IGF1R (105479398): insulin-like growth factor 1 receptor isoform X1 [K05087; EC 2.7.10.1]
- CSF1R (105466874): macrophage colony-stimulating factor 1 receptor [K05090; EC 2.7.10.1]
- FLT3 (105490198): receptor-type tyrosine-protein kinase FLT3 isoform X1 [K05092; EC 2.7.10.1]
- FLT1 (105490192): vascular endothelial growth factor receptor 1 isoform X1 [K05096; EC 2.7.10.1]
- MET (105475620): hepatocyte growth factor receptor [K05099; EC 2.7.10.1]
- GRIA3 (105468430): glutamate receptor 3 [K05199]
- 105464161: neutrophil defensin 1 [K05230]
- DEFA4 (105464164): neutrophil defensin 4-like [K05230]
- 112424497: defensin-7 [K05230]
- IL6 (105475680): interleukin-6 isoform X1 [K05405]
- CD86 (105470293): T-lymphocyte activation antigen CD86 isoform X2 [K05413]
- CSF2 (105467187): granulocyte-macrophage colony-stimulating factor [K05427]
- IGF1 (105493817): insulin-like growth factor I isoform X3 [K05459]
- PTK2 (105488506): focal adhesion kinase 1 [K05725; EC 2.7.10.2]
- PTCRA (105489594): pre T-cell antigen receptor alpha [K06056]
- HDAC1 (105494637): histone deacetylase 1 isoform X1 [K06067; EC 3.5.1.98]
- HDAC2 (105499715): histone deacetylase 2 [K06067; EC 3.5.1.98]
- ITGAM (105482963): integrin alpha-M isoform X1 [K06461]
- FCGR1A (105478983): high affinity immunoglobulin gamma Fc receptor I [K06498]
- PROM1 (105487901): prominin-1 isoform X1 [K06532]
- TSPAN7 (105499794): LOW QUALITY PROTEIN: tetraspanin-7 [K06571]
- ITGB7 (105474288): integrin beta-7 [K06590]
- CDKN2C (105495030): cyclin-dependent kinase inhibitor 2C [K06622]
- CDKN1B (105482108): cyclin-dependent kinase inhibitor 1B isoform X1 [K06624]
- CDKN1A (105474528): cyclin-dependent kinase inhibitor 1 [K06625]
- CCNA1 (105486045): cyclin-A1 isoform X1 [K06627]
- CCNA2 (105486148): cyclin-A2 [K06627]
- MDM2 (105473404): E3 ubiquitin-protein ligase Mdm2 isoform X1 [K06643; EC 2.3.2.27]
- 105489886: immunoglobulin heavy variable 4-4 [K06856]
- FOXO1 (105491751): forkhead box protein O1 [K07201]
- HHEX (105480238): homeobox protein HEX [K08024]
- RUNX1 (105472675): runt-related transcription factor 1 [K08367]
- RXRA (105471885): retinoic acid receptor RXR-alpha isoform X1 [K08524]
- RXRB (105474442): retinoic acid receptor RXR-beta isoform X1 [K08525]
- RXRG (105492958): retinoic acid receptor RXR-gamma isoform X1 [K08526]
- RARA (105472220): retinoic acid receptor alpha [K08527]
- PPARG (105477726): peroxisome proliferator-activated receptor gamma [K08530]
- NR4A3 (105480963): nuclear receptor subfamily 4 group A member 3 [K08559]
- CDK14 (105475476): cyclin-dependent kinase 14 isoform X1 [K08821; EC 2.7.11.22]
- BMP2K (105477229): BMP-2-inducible protein kinase isoform X1 [K08854; EC 2.7.11.1]
- MAF (105491232): transcription factor Maf [K09035]
- ATF1 (105474364): activating transcription factor 1 [K09053]
- CEBPA (105495586): CCAAT/enhancer binding protein (C/EBP), alpha [K09055]
- TCF3 (105486025): transcription factor E2-alpha [K09063]
- TFE3 (105493918): transcription factor E3 [K09105]
- MYCN (105486451): N-myc proto-oncogene protein [K09109]
- KMT2A (105476407): histone-lysine N-methyltransferase 2A isoform X1 [K09186; EC 2.1.1.354]
- WT1 (105471510): Wilms tumor protein 1 [K09234]
- REL (105465093): c-Rel proto-oncogene protein [K09254]
- RUNX2 (105489529): runt-related transcription factor 2 isoform X2 [K09278]
- HMGA2 (105473439): high mobility group protein HMGI-C isoform X1 [K09283]
- PAX8 (105471772): paired box protein 8 [K09293]
- ZEB1 (105479938): zinc finger homeobox protein 1 [K09299]
- TLX1 (105478377): T-cell leukemia homeobox protein 1 [K09340]
- PBX1 (105492953): pre-B-cell leukemia transcription factor 1 [K09355]
- PAX3 (105481299): paired box protein 3/7 [K09381]
- PAX7 (105483129): paired box protein 3/7 [K09381]
- PAX5 (105485777): paired box protein 5 [K09383]
- PAX5 (105497299): paired box protein 5 [K09383]
- ETV1 (105475610): ets translocation variant 1 [K09431]
- ERG (105472635): transcriptional regulator ERG [K09435]
- FLI1 (105476218): friend leukemia integration 1 transcription factor [K09436]
- FEV (105481240): ETS oncogene family protein FEV [K09437]
- SPI1 (105471688): transcription factor PU.1 [K09438]
- MITF (105479570): microphthalmia-associated transcription factor [K09455]
- TMPRSS2 (105472601): transmembrane protease serine 2 [K09633; EC 3.4.21.122]
- CXCL8 (105477300): interleukin-8 precursor [K10030]
- CEBPB (105470688): CCAAT/enhancer binding protein (C/EBP), beta [K10048]
- CEBPE (105499610): CCAAT/enhancer binding protein (C/EBP), epsilon [K10051]
- RUNX1T1 (105497264): protein CBFA2T1 isoform X1 [K10053]
- PML (105463766): protein PML isoform X1 [K10054; EC 2.3.2.-]
- ZBTB16 (105476473): zinc finger and BTB domain-containing protein 16 [K10055]
- JUP (105472145): junction plakoglobin [K10056]
- IGFBP3 (105494236): insulin-like growth factor-binding protein 3 [K10138]
- DDB2 (105471678): DNA damage-binding protein 2 isoform X1 [K10140]
- CCND2 (105484147): G1/S-specific cyclin-D2 [K10151]
- ZBTB17 (105473222): zinc finger and BTB domain-containing protein 17 isoform X1 [K10500]
- 105471202: LOW QUALITY PROTEIN: uncharacterized protein LOC105471202 [K10785]
- MPO (105476815): myeloperoxidase [K10789; EC 1.11.2.2]
- 105464478: histone H3.3-like [K11253]
- H3-3B (105469173): histone H3.3 [K11253]
- 105476302: histone H3.3-like [K11253]
- H3-3A (105478569): histone H3.3 [K11253]
- 105478976: histone H3 [K11253]
- H3C2 (105482572): histone H3.1 [K11253]
- H3C1 (105482638): histone H3.1 [K11253]
- 105484470: histone H3.3 [K11253]
- H3C12 (105491636): histone H3.1 [K11253]
- 105491641: uncharacterized protein LOC105491641 [K11253]
- 105491644: histone H3.1t [K11253]
- 105492091: histone H3.3-like [K11253]
- 105492329: histone cluster 2, H3c pseudogene [K11253]
- 105492949: LOW QUALITY PROTEIN: histone H3.3-like [K11253]
- 105492952: histone H3.3C-like [K11253]
- 105498489: histone H3.3-like [K11253]
- H3-4 (105499677): histone H3.1 [K11253]
- 112425312: histone H3.3C-like [K11253]
- 112426763: histone H3.1 [K11253]
- 112426770: LOW QUALITY PROTEIN: uncharacterized protein LOC112426770 [K11253]
- 112428906: histone H3.3C-like [K11253]
- SUPT3H (105489527): transcription initiation protein SPT3 homolog isoform X1 [K11313]
- NSD2 (105483841): histone-lysine N-methyltransferase NSD2 isoform X1 [K11424; EC 2.1.1.357]
- DOT1L (105485848): histone-lysine N-methyltransferase, H3 lysine-79 specific isoform X1 [K11427; EC 2.1.1.360]
- KDM6A (105463462): lysine-specific demethylase 6A isoform X1 [K11447; EC 1.14.11.68]
- JMJD1C (105466156): probable JmjC domain-containing histone demethylation protein 2C isoform X1 [K11449; EC 1.14.11.-]
- BMI1 (105480043): polycomb complex protein BMI-1 [K11459]
- SIN3A (105490991): paired amphipathic helix protein Sin3a [K11644]
- DDX5 (105469000): LOW QUALITY PROTEIN: probable ATP-dependent RNA helicase DDX5 [K12823; EC 5.6.2.7]
- FUS (105482959): RNA-binding protein FUS isoform X1 [K13098]
- PRCC (105498073): proline-rich protein PRCC [K13105]
- EWSR1 (105487270): RNA-binding protein EWS isoform X1 [K13209]
- BAK1 (105474465): bcl-2 homologous antagonist/killer isoform X1 [K14021]
- NFKBIZ (105477504): NF-kappa-B inhibitor zeta [K14242]
- TAF15 (105485124): transcription initiation factor TFIID subunit 15 [K14651]
- MEN1 (105469535): menin isoform X1 [K14970]
- AFF1 (105479662): AF4/FMR2 family member 1 [K15184]
- MLLT3 (105465880): protein AF-9 isoform X1 [K15187]
- MLLT1 (105484742): protein ENL isoform X1 [K15187]
- CCNT2 (105492552): cyclin T [K15188]
- CCNT1 (105492903): cyclin T [K15188]
- SLC45A3 (105484825): solute carrier family 45 member 3 [K15379]
- ARNT2 (105493104): aryl hydrocarbon receptor nuclear translocator 2 [K15589]
- ETV4 (105469507): ets translocation variant 4 [K15592]
- ETV5 (105480156): ets translocation variant 5 [K15593]
- LYL1 (105464720): protein lyl-1 [K15604]
- KLF3 (105466413): krueppel-like factor 3 [K15605]
- KLF3 (105487743): krueppel-like factor 3 [K15605]
- TLX3 (105480858): T-cell leukemia homeobox protein 3 [K15607]
- PBX3 (105463927): pre-B-cell leukemia transcription factor 3 [K15610]
- LMO2 (105471538): rhombotin-2 isoform X1 [K15612]
- MEIS1 (105465166): homeobox protein Meis1 [K15613]
- SIX1 (105473656): homeobox protein SIX1 [K15614]
- SIX4 (105473659): homeobox protein SIX4 [K15615]
- EYA1 (105483597): eyes absent homolog 1 isoform X1 [K15616; EC 3.1.3.48]
- LDB1 (105478358): LIM domain-binding protein 1 isoform X2 [K15617]
- BCL6 (105470884): B-cell lymphoma 6 protein [K15618]
- SPINT1 (105492090): kunitz-type protease inhibitor 1 isoform X1 [K15619]
- BAIAP3 (105485856): BAI1-associated protein 3 [K15621]
- MLF1 (105488552): myeloid leukemia factor 1 [K15622]
- SS18 (105465313): protein SSXT isoform X1 [K15623]
- SS18L1 (105470543): calcium-responsive transactivator isoform X2 [K15623]
- NUPR1 (105482873): nuclear protein 1 [K15626]
- ASPSCR1 (105469323): tether containing UBX domain for GLUT4 [K15627]
- BIRC2 (105493720): baculoviral IAP repeat-containing protein 2 isoform X1 [K16060]
- BIRC3 (105493721): baculoviral IAP repeat-containing protein 3 [K16060]
- HOXA10 (105475757): homrobox protein Hox-A10 [K17443]
- ID2 (105486524): DNA-binding protein inhibitor ID2 [K17693]
- DUSP6 (105483753): dual specificity protein phosphatase 6 isoform X1 [K21946; EC 3.1.3.16, 3.1.3.48]
- HOXA9 (105475759): homeobox protein Hox-A9 [K21950]
- HOXA11 (105475756): homeobox protein Hox-A11 [K21951]
- BCL11B (105467436): B-cell lymphoma/leukemia 11B [K22046]

This pathway is Transcriptional misregulation in cancer - Macaca nemestrina (pig-tailed macaque).
KEGG pathway mni05202
Class: Human Diseases > Cancer: overview

In tumor cells, genes encoding transcription factors (TFs) are often amplified, deleted, rearranged via chromosomal translocation and inversion, or subjected to point mutations that result in a gain- or loss-of- function. In hematopoietic cancers and solid tumors, the translocations and inversions increase or deregulate transcription of the oncogene. Recurrent chromosome translocations generate novel fusion oncoproteins, which are common in myeloid cancers and soft-tissue sarcomas. The fusion proteins have aberrant transcriptional function compared to their wild-type counterparts. These fusion transcription factors alter expression of target genes, and thereby result in a variety of altered cellular properties that contribute to the tumourigenic process.
